# Amino sugar and nucleotide sugar metabolism - Clostridium cadaveris
KEGG pathway ccaa00520
Organism: Clostridium cadaveris (Prokaryotes > Bacteria > Clostridia > Clostridium)
Projected from a reference pathway through KEGG orthologs, so not all of it need apply to this organism.
Class: Metabolism > Glycan biosynthesis and metabolism

[UDP-MurNAc biosynthesis, Fru-6P => UDP-MurNAc (module M00995, complete in this genome)]
1) D-Fructose 6-phosphate => D-Glucosamine 6-phosphate. L-Glutamine + D-Fructose 6-phosphate <=> L-Glutamate + D-Glucosamine 6-phosphate (R00768, EC 2.6.1.16). Catalysed by glutamine---fructose-6-phosphate transaminase (isomerizing): glmS (KQH81_14995).
2) D-Glucosamine 6-phosphate <=> alpha-D-Glucosamine 1-phosphate. alpha-D-Glucosamine 1-phosphate <=> D-Glucosamine 6-phosphate (R02060, EC 5.4.2.10). Catalysed by phosphoglucosamine mutase: KQH81_15000.
3) alpha-D-Glucosamine 1-phosphate => N-Acetyl-alpha-D-glucosamine 1-phosphate. Acetyl-CoA + alpha-D-Glucosamine 1-phosphate <=> CoA + N-Acetyl-alpha-D-glucosamine 1-phosphate (R05332, EC 2.3.1.157). Catalysed by bifunctional UDP-N-acetylglucosamine pyrophosphorylase / glucosamine-1-phosphate N-acetyltransferase: glmU (KQH81_16040).
4) N-Acetyl-alpha-D-glucosamine 1-phosphate => UDP-N-acetyl-alpha-D-glucosamine. UTP + N-Acetyl-alpha-D-glucosamine 1-phosphate <=> Diphosphate + UDP-N-acetyl-alpha-D-glucosamine (R00416, EC 2.7.7.23). Catalysed by bifunctional UDP-N-acetylglucosamine pyrophosphorylase / glucosamine-1-phosphate N-acetyltransferase: glmU; UDP-N-acetylglucosamine pyrophosphorylase: KQH81_00110.
5) UDP-N-acetyl-alpha-D-glucosamine => UDP-N-acetyl-3-(1-carboxyvinyl)-D-glucosamine. Phosphoenolpyruvate + UDP-N-acetyl-alpha-D-glucosamine <=> UDP-N-acetyl-3-(1-carboxyvinyl)-D-glucosamine + Orthophosphate (R00660, EC 2.5.1.7). Catalysed by UDP-N-acetylglucosamine 1-carboxyvinyltransferase: murA (KQH81_13340), KQH81_16895.
6) UDP-N-acetyl-3-(1-carboxyvinyl)-D-glucosamine => UDP-N-acetylmuramate. UDP-N-acetylmuramate + NAD+ <=> UDP-N-acetyl-3-(1-carboxyvinyl)-D-glucosamine + NADH + H+ (R03191, EC 1.3.1.98). Catalysed by UDP-N-acetylmuramate dehydrogenase: murB (KQH81_03090). Alternatively: UDP-N-acetylmuramate + NADP+ <=> UDP-N-acetyl-3-(1-carboxyvinyl)-D-glucosamine + NADPH + H+ (R03192, EC 1.3.1.98). Catalysed by UDP-N-acetylmuramate dehydrogenase: murB.

[UDP-Glc biosynthesis, Glc => UDP-Glc (module M00549, complete in this genome)]
1) alpha-D-Glucose => alpha-D-Glucose 6-phosphate. ATP + alpha-D-Glucose <=> ADP + alpha-D-Glucose 6-phosphate (R01786, EC 2.7.1.2). Catalysed by glucokinase: KQH81_02135.
2) alpha-D-Glucose 6-phosphate <=> D-Glucose 1-phosphate. D-Glucose 1-phosphate <=> alpha-D-Glucose 6-phosphate (R00959, EC 5.4.2.2). Catalysed by phosphoglucomutase: KQH81_08940.
3) D-Glucose 1-phosphate <=> UDP-glucose. UTP + D-Glucose 1-phosphate <=> Diphosphate + UDP-glucose (R00289, EC 2.7.7.9). Catalysed by UTP--glucose-1-phosphate uridylyltransferase: galU (KQH81_02745), galU (KQH81_08915).

[UDP-Gal biosynthesis, Gal => UDP-Gal (module M00554, complete in this genome)]
1) alpha-D-Galactose => alpha-D-Galactose 1-phosphate. ATP + alpha-D-Galactose <=> ADP + alpha-D-Galactose 1-phosphate (R01092, EC 2.7.1.6). Catalysed by galactokinase: KQH81_00105, KQH81_05730, KQH81_16505.
2) alpha-D-Galactose 1-phosphate <=> UDP-alpha-D-galactose. UDP-glucose + alpha-D-Galactose 1-phosphate <=> D-Glucose 1-phosphate + UDP-alpha-D-galactose (R00955, EC 2.7.7.12). Catalysed by UDPglucose--hexose-1-phosphate uridylyltransferase: KQH81_09885.

[GDP-Man biosynthesis, Fru-6P => GDP-Man (module M01000, partly present)]
1) D-Fructose 6-phosphate <=> D-Mannose 6-phosphate. D-Mannose 6-phosphate <=> D-Fructose 6-phosphate (R00772, EC 5.3.1.8). Catalysed by mannose-6-phosphate isomerase: KQH81_06310.
2) D-Mannose 6-phosphate <=> D-Mannose 1-phosphate. Reaction R01818. No gene is listed for this step.
3) D-Mannose 1-phosphate <=> GDP-mannose. GTP + D-Mannose 1-phosphate <=> Diphosphate + GDP-mannose (R00885, EC 2.7.7.13). Catalysed by mannose-1-phosphate guanylyltransferase: KQH81_02820, KQH81_14615.

[Further reactions]
UDP-glucose <=> UDP-alpha-D-galactose (R00291, EC 5.1.3.2). Catalysed by UDP-glucose 4-epimerase: galE (KQH81_02790).
D-Glucosamine 6-phosphate => D-Fructose 6-phosphate. D-Glucosamine 6-phosphate + H2O <=> D-Fructose 6-phosphate + Ammonia (R00765, EC 3.5.99.6). Catalysed by glucosamine-6-phosphate deaminase: nagB (KQH81_15710).
UDP-N-acetyl-alpha-D-glucosamine <=> UDP-N-acetyl-D-mannosamine (R00420, EC 5.1.3.14). Catalysed by UDP-N-acetylglucosamine 2-epimerase (non-hydrolysing): wecB (KQH81_13400).
N-Acetyl-D-mannosamine 6-phosphate <=> N-Acetyl-D-glucosamine 6-phosphate. N-Acetyl-D-glucosamine 6-phosphate <=> N-Acetyl-D-mannosamine 6-phosphate (R02087, EC 5.1.3.9). Catalysed by N-acylglucosamine-6-phosphate 2-epimerase: KQH81_10045.
N-Acetyl-D-glucosamine 6-phosphate => D-Glucosamine 6-phosphate. N-Acetyl-D-glucosamine 6-phosphate + H2O <=> D-Glucosamine 6-phosphate + Acetate (R02059, EC 3.5.1.25). Catalysed by N-acetylglucosamine-6-phosphate deacetylase: nagA (KQH81_13260).
N-Acetyl-D-glucosamine => N-Acetyl-D-glucosamine 6-phosphate. Protein N(pi)-phospho-L-histidine + N-Acetyl-D-glucosamine <=> Protein histidine + N-Acetyl-D-glucosamine 6-phosphate (R05199, EC 2.7.1.193). Catalysed by N-acetylglucosamine PTS system EIICBA or EIICB component: KQH81_01805, nagE (KQH81_03860).
Chitobiose => N-Acetyl-D-glucosamine. Chitobiose + H2O <=> 2 N-Acetyl-D-glucosamine (R00022, EC 3.2.1.52). Catalysed by beta-N-acetylhexosaminidase: KQH81_02535, nagZ (KQH81_16595); hexosaminidase: KQH81_01400, KQH81_01530.
N-Acetylmuramic acid 6-phosphate <=> N-Acetyl-D-glucosamine 6-phosphate. (R)-Lactate + N-Acetyl-D-glucosamine 6-phosphate <=> N-Acetylmuramic acid 6-phosphate + H2O (R08555, EC 4.2.1.126). Catalysed by N-acetylmuramic acid 6-phosphate etherase: murQ (KQH81_03055).
alpha-D-Glucose 6-phosphate <=> beta-D-Fructose 6-phosphate (R02740, EC 5.3.1.9). Catalysed by glucose-6-phosphate isomerase: KQH81_13985.
alpha-D-Glucose 6-phosphate <=> D-Fructose 6-phosphate (R13199, EC 5.3.1.9). Catalysed by glucose-6-phosphate isomerase: KQH81_13985.
D-Glucose 1-phosphate <=> ADP-glucose. ATP + D-Glucose 1-phosphate <=> Diphosphate + ADP-glucose (R00948, EC 2.7.7.27). Catalysed by glucose-1-phosphate adenylyltransferase: glgD (KQH81_17060), KQH81_17065.
D-Mannose => D-Mannose 6-phosphate. Protein N(pi)-phospho-L-histidine + D-Mannose <=> Protein histidine + D-Mannose 6-phosphate (R02630, EC 2.7.1.191). Catalysed by mannose PTS system EIIA component: KQH81_09655; mannose PTS system EIIC component: KQH81_09645; mannose PTS system EIID component: KQH81_09640.
D-Glucose => alpha-D-Glucose 6-phosphate. Protein N(pi)-phospho-L-histidine + D-Glucose <=> Protein histidine + alpha-D-Glucose 6-phosphate (R02738, EC 2.7.1.199). Catalysed by glucose PTS system EIICB or EIICBA component: KQH81_10050; maltose/glucose PTS system EIICB component: KQH81_01335, KQH81_10260; glucose PTS system EIICBA or EIICB component: KQH81_00970.

[Modules complete in this genome]
UDP-Glc biosynthesis, Glc => UDP-Glc (M00549)
UDP-Gal biosynthesis, Gal => UDP-Gal (M00554)
UDP-GlcNAc biosynthesis, prokaryotes, Fru-6P => UDP-GlcNAc (M00909)
UDP-MurNAc biosynthesis, Fru-6P => UDP-MurNAc (M00995)
